One subsystem of AGORA2 Cutibacterium acnes PA 15 2 L1, a genome-scale metabolic model of Cutibacterium acnes PA 15 2 L1, version 2.01: 4 reactions and 5 genes.

- L-cysteinylglycine + H2O -> L-cysteine + Glycine in the cytosol. Alanyl Aminopeptidase (Cys-Gly) (EC 3.4.11.1, 3.4.11.2, 3.4.11.23, 3.4.13.-, 3.4.13.18), encoded by (Cutibacterium_acnes_PA_15_2_L1__.RAST.CDS.1918 or Cutibacterium_acnes_PA_15_2_L1__.RAST.CDS.735) or Cutibacterium_acnes_PA_15_2_L1__.RAST.CDS.771 or (Cutibacterium_acnes_PA_15_2_L1__.RAST.CDS.2198 or Cutibacterium_acnes_PA_15_2_L1__.RAST.CDS.2199) or (Cutibacterium_acnes_PA_15_2_L1__.RAST.CDS.2199 or Cutibacterium_acnes_PA_15_2_L1__.RAST.CDS.2198).
- ATP + L-cysteine + L-glutamate -> ADP + gamma-L-Glutamyl-L-cysteine + H+ + phosphate in the cytosol. Gamma-Glutamylcysteine Synthetase (EC 6.3.2.2), no gene assigned.
- ATP + gamma-L-Glutamyl-L-cysteine + Glycine -> ADP + Reduced glutathione + H+ + phosphate in the cytosol. Glutathione Synthetase (EC 6.3.2.3), no gene assigned.
- L-cysteinylglycine + L-glutamate -> Reduced glutathione + H2O in the cytosol. Gamma-glutamyltransferase (EC 2.3.2.2), no gene assigned.

Subsystem: Glutathione metabolism